Organism: Petunia axillaris
Source: MapMan bin assignment (PLAZA 5.0)

Genes assigned to this bin (1):
- Peaxi162Scf00004g02726

MapMan bin: Solute transport > primary active transport > V-type ATPase complex > assembly factor (VMA21)
Identifier: 24.1.1.3
Parent bin: Solute transport > primary active transport > V-type ATPase complex
